23S rRNA modification in Azospira oryzae PS

Genome GCF_000236665.1 (Betaproteobacteria); 9 of 12 orthologous groups present.

- RlmE, 23S rRNA U2552 (ribose-2'-O)-methylase RlmE/FtsJ (COG0293; EC 2.1.1.166): DSUI_RS14980 (WP_014238074.1, 210 aa)
- RlmF, 23S rRNA A1618 N6-methylase RlmF (COG3129; EC 2.1.1.181): DSUI_RS15815 (WP_014238238.1, 319 aa)
- RlmH, 23S rRNA pseudoU1915 N3-methylase RlmH (COG1576; EC 2.1.1.177): DSUI_RS02170 (WP_014235566.1, 160 aa)
- RlmK, 23S rRNA G2069 N7-methylase RlmK or C1962 C5-methylase RlmI (COG1092; EC 2.1.1.264): DSUI_RS03175 (WP_014235764.1, 395 aa), DSUI_RS13505 (WP_014237786.1, 338 aa)
- RlmL, 23S rRNA G2445 N2-methylase RlmL (COG0116; EC 2.1.1.173): DSUI_RS02940 (WP_014235717.1, 390 aa)
- RlmN, 23S rRNA A2503 and tRNA A37 adenine C2-methylase RlmN (COG0820; EC 2.1.1.192): DSUI_RS15405 (WP_014238157.1, 367 aa)
- RlhA, 23S rRNA C2501 and tRNA U34 5'-hydroxylation protein RlhA/YrrN/YrrO (COG0826): DSUI_RS02080 (WP_014235548.1, 437 aa), DSUI_RS04635 (WP_014236068.1, 337 aa), DSUI_RS04640 (WP_014236069.1, 303 aa), DSUI_RS13485 (WP_014237782.1, 628 aa)
- RluA, 23S rRNA- or tRNA-specific pseudouridine synthase RluA (COG0564; EC 5.4.99.28;EC 5.4.99.29): DSUI_RS11870 (WP_014237489.1, 331 aa), DSUI_RS12330 (WP_130458508.1, 365 aa), DSUI_RS15315 (WP_014238141.1, 248 aa), DSUI_RS15710 (WP_014238217.1, 217 aa)
- YhaM, 23S rRNA maturation 3'-5' exoribonuclease YhaM (COG3481): DSUI_RS12585 (WP_083833973.1, 684 aa)
Not found in this genome: RlmJ (COG2961), RlmM (COG2933), MrnC (COG1939)
